# Terpenoid backbone biosynthesis - Tuwongella immobilis
KEGG pathway tim00900
Organism: Tuwongella immobilis (Prokaryotes > Bacteria > Planctomycetota > Tuwongella)
Genes are placed on KEGG's reference pathway by orthology. The organism may not use every step.
Only part of this genome's gene assignments is listed here.
Class: Metabolism > Metabolism of terpenoids and polyketides

Reactions:
- 2-C-Methyl-D-erythritol 4-phosphate => 4-(Cytidine 5'-diphospho)-2-C-methyl-D-erythritol. 2-C-Methyl-D-erythritol 4-phosphate + CTP <=> 4-(Cytidine 5'-diphospho)-2-C-methyl-D-erythritol + Diphosphate (R05633, EC 2.7.7.60). Catalysed by 2-C-methyl-D-erythritol 4-phosphate cytidylyltransferase: GMBLW1_24700.
